16bestgem Dictyota dichotoma MALE: pentachlorophenol degradation
Organism: Dictyota dichotoma
4 reactions and 28 genes.

reaction | equation | compartment | EC | gene rule | PMID
RXN-18405 | H+ + 2,3,5,6-tetrachlorohydroquinone + glutathione => 2,3,5-trichloro-6-(glutathion-S-yl)-hydroquinone + chloride | cytosol | - | (D_dichotoma_M_contig381_12657_1) or (D_dichotoma_M_contig1613_4290_1 and D_dichotoma_M_contig1613_4287_1 and D_dichotoma_M_contig1013_209_1) or (D_dichotoma_M_contig431_13909_1) or (D_dichotoma_M_contig385_12755_1) or (D_dichotoma_M_contig789_18709_1 and D_dichotoma_M_contig1189_1514_1 and D_dichotoma_M_contig1189_1515_1 and D_dichotoma_M_contig789_18706_1) or (D_dichotoma_M_contig263_9061_1) or (D_dichotoma_M_contig749_18324_1) or (D_dichotoma_M_contig812_18973_1) or (D_dichotoma_M_contig2942_10169_1 and D_dichotoma_M_contig1424_3119_1 and D_dichotoma_M_contig3068_10615_1 and D_dichotoma_M_contig1424_3117_1) or (D_dichotoma_M_contig77_18559_1) or (D_dichotoma_M_contig85_19297_1) or (D_dichotoma_M_contig196_6056_1) or (D_dichotoma_M_contig481_14920_1) or (D_dichotoma_M_contig2241_7511_1) or (D_dichotoma_M_contig432_13923_1) or (D_dichotoma_M_contig512_15534_1) or (D_dichotoma_M_contig909_19820_1) or (D_dichotoma_M_contig1088_750_1) or (D_dichotoma_M_contig338_11535_1) or (D_dichotoma_M_contig1424_3118_1) | -
RXN-18406 | 2,3,5-trichloro-6-(glutathion-S-yl)-hydroquinone + glutathione => 2,3,6-trichlorohydroquinone + glutathione disulfide + H+ | cytosol | - | (D_dichotoma_M_contig481_14920_1) or (D_dichotoma_M_contig77_18559_1) | -
RXN-18407 | 2,3,6-trichlorohydroquinone + glutathione => 2,6-dichloro-3-(glutathion-S-yl)-hydroquinone + chloride | cytosol | - | (D_dichotoma_M_contig381_12657_1) or (D_dichotoma_M_contig1613_4290_1 and D_dichotoma_M_contig1613_4287_1 and D_dichotoma_M_contig1013_209_1) or (D_dichotoma_M_contig431_13909_1) or (D_dichotoma_M_contig385_12755_1) or (D_dichotoma_M_contig789_18709_1 and D_dichotoma_M_contig1189_1514_1 and D_dichotoma_M_contig1189_1515_1 and D_dichotoma_M_contig789_18706_1) or (D_dichotoma_M_contig263_9061_1) or (D_dichotoma_M_contig749_18324_1) or (D_dichotoma_M_contig812_18973_1) or (D_dichotoma_M_contig2942_10169_1 and D_dichotoma_M_contig1424_3119_1 and D_dichotoma_M_contig3068_10615_1 and D_dichotoma_M_contig1424_3117_1) or (D_dichotoma_M_contig77_18559_1) or (D_dichotoma_M_contig85_19297_1) or (D_dichotoma_M_contig196_6056_1) or (D_dichotoma_M_contig481_14920_1) or (D_dichotoma_M_contig2241_7511_1) or (D_dichotoma_M_contig432_13923_1) or (D_dichotoma_M_contig512_15534_1) or (D_dichotoma_M_contig909_19820_1) or (D_dichotoma_M_contig1088_750_1) or (D_dichotoma_M_contig338_11535_1) or (D_dichotoma_M_contig1424_3118_1) | -
RXN-18403 | 2,6-dichloro-3-(glutathion-S-yl)-hydroquinone + glutathione => H+ + 2,6-dichlorohydroquinone + glutathione disulfide | cytosol | - | (D_dichotoma_M_contig481_14920_1) or (D_dichotoma_M_contig77_18559_1) | -